L-asparagine biosynthesis in Kosakonia quasisacchari

Class: Amino-acid biosynthesis. Proteins placed by automatic annotation (unreviewed entries).

Sub-pathway: L-asparagine from L-aspartate (ammonia route)
Step 1 of 1: aspartate--ammonia ligase (EC 6.3.1.1). Genes: asnA (E0L21_21175, A0A4R0GR61)
  L-aspartate + NH4(+) + ATP = L-asparagine + AMP + diphosphate + H(+) [RHEA:11372]
